Tricarboxylic acid cycle in Mongoliitalea lutea

Class: Carbohydrate metabolism. Proteins placed by automatic annotation (unreviewed entries).

Sub-pathway: (S)-malate from fumarate
Step 1 of 1: fumarate hydratase (EC 4.2.1.2). Genes: fumC (GCM10008106_29230, A0A8J3D1Q2)
  (S)-malate = fumarate + H2O [RHEA:12460]

Sub-pathway: isocitrate from oxaloacetate
Step 1 of 2: citrate synthase (unknown stereospecificity) (EC 2.3.3.16); citrate (Si)-synthase (EC 2.3.3.1). Genes: gltA (GCM10008106_25820, A0A8J3G6E3)
  oxaloacetate + acetyl-CoA + H2O = citrate + CoA + H(+) [RHEA:16845]
Step 2 of 2: aconitate hydratase (EC 4.2.1.3). Genes: acn (GCM10008106_17230, A0A8J3CYX4)
  citrate = D-threo-isocitrate [RHEA:10336]

Sub-pathway: succinate from succinyl-CoA (ligase route)
Step 1 of 1: succinate--CoA ligase (ADP-forming) (EC 6.2.1.5); succinate--CoA ligase (GDP-forming) (EC 6.2.1.4). Genes: sucC (GCM10008106_03190, A0A8J3CU67), sucD (GCM10008106_24860, A0A8J3CZ27)
  succinate + ATP + CoA = succinyl-CoA + ADP + phosphate [RHEA:17661]
  GTP + succinate + CoA = succinyl-CoA + GDP + phosphate [RHEA:22120]
